A KEGG organism pathway
Organism: Lacinutrix venerupis (Prokaryotes > Bacteria > Bacteroidota > Lacinutrix)
Derived from the reference map by orthology, which does not show that the pathway is active here.

## Genes
* BWR22_00025: cell envelope biogenesis protein OmpA [K02557]
* BWR22_02490: cell envelope biogenesis protein OmpA [K02557]
* BWR22_06990: hypothetical protein [K02557]
* BWR22_13320: RNA polymerase subunit sigma [K03086]
* BWR22_14195: RNA polymerase sigma-54 factor [K03092]

This pathway is Flagellar assembly - Lacinutrix venerupis.
KEGG pathway lvn02040
Class: Cellular Processes > Cell motility
